One subsystem of AGORA2 Helicobacter trogontum 50960 7, a genome-scale metabolic model of Helicobacter trogontum 50960 7, version 2.01: 15 reactions and 13 genes.
Reactions are grouped by the subsystem they have in other AGORA2 strains.

reaction | equation | compartment | EC | gene rule | PMID
aconitase (half-reaction A, Citrate hydro-lyase) | Citrate <-> cis-Aconitate + H2O | cytoplasm | 4.2.1.3 | C6H30_RS09080 | -
aconitase (half-reaction B, Isocitrate hydro-lyase) | cis-Aconitate + H2O <-> Isocitrate | cytoplasm | 4.2.1.3 | C6H30_RS09080 | -
Oxaloacetate synthase, reversible | Citrate + CoA + H+ <-> Acetyl-CoA + H2O + Oxaloacetate | cytoplasm | 2.3.3.1, 2.3.3.3, 4.1.3.7 | C6H30_RS08435 | -
(S)-Malate:FAD oxidoreductase | FAD + L-malate <-> FADH2 + Oxaloacetate | cytoplasm | 1.1.5.4 | C6H30_RS06260 | -
succinate dehyrdogenase | FADH2 + Ubiquinone-8 <-> FAD + Ubiquinol-8 | cytoplasm | 1.3.99.1 | C6H30_RS08490 and C6H30_RS08495 | -
fumarate reductase | Fumarate + Menaquinol 8 -> Menaquinone 8 + Succinate | cytoplasm | 1.3.99.1 | C6H30_RS08495 or (C6H30_RS08490 and C6H30_RS08495) | -
Malate dehydrogenase (menaquinone 8 as acceptor) | L-malate + Menaquinone 8 -> Menaquinol 8 + Oxaloacetate | cytoplasm | 1.1.5.4 | C6H30_RS06260 | -
succinate dehydrogenase | FAD + Succinate <-> FADH2 + Fumarate | cytoplasm | 1.3.5.2 | C6H30_RS08495 and unknown gene and C6H30_RS08490 | -
fumarate reductase | 2-Demethylmenaquinol 8 + Fumarate -> 2-Demethylmenaquinone 8 + Succinate | cytoplasm | 1.3.99.1 | C6H30_RS08495 or (C6H30_RS08495 and C6H30_RS08490) | -
succinate dehydrogenase (irreversible) | Ubiquinone-8 + Succinate -> Fumarate + Ubiquinol-8 | cytoplasm | 1.3.5.2 | C6H30_RS08495 or (C6H30_RS08495 and C6H30_RS08490) | -
fumarate reductase | Fumarate + Ubiquinol-8 -> Ubiquinone-8 + Succinate | cytoplasm | 1.3.99.1 | - | -
succinyl-CoA synthetase (ADP-forming) | ATP + CoA + Succinate <-> ADP + phosphate + Succinyl-CoA | cytoplasm | 6.2.1.5 | C6H30_RS07060 and C6H30_RS07065 | -
2-oxoglutarate synthase (rev) | CO2 + Reduced ferredoxin + Succinyl-CoA <-> 2-Oxoglutarate + CoA + Oxidized ferredoxin + H+ | cytoplasm | 1.2.7.3 | C6H30_RS07075 or C6H30_RS07085 or C6H30_RS07080 or C6H30_RS07070 | -
Fumarase | Fumarate + H2O <-> L-malate | cytoplasm | 4.2.1.2 | C6H30_RS05840 or C6H30_RS05855 | -
Malate dehydrogenase (ubiquinone 8 as acceptor) | L-malate + Ubiquinone-8 -> Oxaloacetate + Ubiquinol-8 | cytoplasm | 1.1.5.4 | C6H30_RS06260 | -

Genes: C6H30_RS09080, C6H30_RS08495, C6H30_RS08490, C6H30_RS05840, C6H30_RS05855, C6H30_RS06260, C6H30_RS08435, C6H30_RS07075, C6H30_RS07085, C6H30_RS07080, C6H30_RS07070, C6H30_RS07060, C6H30_RS07065

Subsystem: Citric acid cycle